Lipid metabolism > glycerolipid biosynthesis > phosphatidylethanolamine > mitochondrial phosphatidylserine decarboxylation pathway > membrane juxtaposition-dependent route > MICOS complex
Digitaria exilis, MapMan bin assignment (PLAZA 5.0)

Identifier: 5.2.4.3.2.1
Parent bin: Lipid metabolism > glycerolipid biosynthesis > phosphatidylethanolamine > mitochondrial phosphatidylserine decarboxylation pathway > membrane juxtaposition-dependent route
Child terms with annotated genes: Lipid metabolism > glycerolipid biosynthesis > phosphatidylethanolamine > mitochondrial phosphatidylserine decarboxylation pathway > membrane juxtaposition-dependent route > MICOS complex > component Mic60 (2); Lipid metabolism > glycerolipid biosynthesis > phosphatidylethanolamine > mitochondrial phosphatidylserine decarboxylation pathway > membrane juxtaposition-dependent route > MICOS complex > component Mic10 (2); Lipid metabolism > glycerolipid biosynthesis > phosphatidylethanolamine > mitochondrial phosphatidylserine decarboxylation pathway > membrane juxtaposition-dependent route > MICOS complex > component DGS1 (2)

Lipid metabolism > glycerolipid biosynthesis > phosphatidylethanolamine > mitochondrial phosphatidylserine decarboxylation pathway > membrane juxtaposition-dependent route > MICOS complex > component Mic60 (2):
- Dexi7A01G0020230
- Dexi7B01G0020970

Lipid metabolism > glycerolipid biosynthesis > phosphatidylethanolamine > mitochondrial phosphatidylserine decarboxylation pathway > membrane juxtaposition-dependent route > MICOS complex > component Mic10 (2):
Dexi9A01G0001630, Dexi9B01G0001550

Lipid metabolism > glycerolipid biosynthesis > phosphatidylethanolamine > mitochondrial phosphatidylserine decarboxylation pathway > membrane juxtaposition-dependent route > MICOS complex > component DGS1 (2):
Dexi9A01G0035440, Dexi9B01G0034110
